Pathway: Vancomycin resistance - Amycolatopsis roodepoortensis
KEGG pathway aroo01502
Organism: Amycolatopsis roodepoortensis (Prokaryotes > Bacteria > Actinomycetota > Amycolatopsis)
Genes are placed on KEGG's reference pathway by orthology. The organism may not use every step.
Class: Human Diseases > Drug resistance: antimicrobial

Vancomycin (VCM) is a glycopeptide antibiotic agent that inhibits the synthesis of peptidolgycan in the production of bacterial cell walls. It is active in most Gram-positive bacteria and acts by binding to the D-Ala-D-Ala C-terminus of pentapeptide, thus blocking the addition of subunits to the peptidoglycan backbone. The resistance to VCM was first described among enterococci in the late 1980s in Europe. Subsequently, vancomycin-resistant enteococci (VRE) have been observed in many countries. The genes encoding resistance are carried on plasmids that can tranfer themselves from cell to cell and on tranponsons that can jump from plamids to the chromosome. Up to now, at least six resistance operon types are characterized, namely VanA, VanB, VanC, VanD, VanE and VanG. The VanA and VanB operons are detected on plasmids or in the chromosome, whereas the rest are found in the chromosome. In addition, Streptomyces, which is non-pathogenic, non-glycopeptide-producing actinomycete, also shows high-level resistance to VCM. In Streptomyces, novel genes (vanK and vanJ) are characterized with no counterparts found in the resistance clusters of pathogenic bacteria. The expression of vancomycin resistance pathway is induced by the VanS-VanR two component system, and D-Ala-D-Lac or D-Ala-D-Ser dipsipeptides are formed in place of D-Ala-D-Ala dipeptide. Thus, VCM cannot bind to pentadepsipeptide[D-Lac] or pentadepsipeptide[D-Ser]. The D-Ala-D-Lac variation shows high levels of resistance to VCM, especially in VanA type, wheras the D-Ala-D-Ser variation shows low levels of resistance. The modified pepidoglycan can interact with cross-linking enzymes (PBPs), thus cell wall is successfully formed.

Genes:
  vanX (NQK81_15535): D-Ala-D-Ala dipeptidase VanX [K08641; EC 3.4.13.22]
  NQK81_25580: D-alanine--D-alanine ligase [K01921; EC 6.3.2.4]
  alr (NQK81_19185): alanine racemase [K01775; EC 5.1.1.1]
  vanH (NQK81_15545): VanH-AOV family D-lactate dehydrogenase [K18347; EC 1.1.1.-]
  NQK81_10870: UDP-N-acetylmuramoyl-tripeptide--D-alanyl-D-alanine ligase [K01929; EC 6.3.2.10]
  mraY (NQK81_10865): phospho-N-acetylmuramoyl-pentapeptide-transferase [K01000; EC 2.7.8.13]
  NQK81_02280: UDP-N-acetylglucosamine--N-acetylmuramyl-(pentapeptide) pyrophosphoryl-undecaprenol N-acetylglucosamine transferase [K02563; EC 2.4.1.227]
  murG (NQK81_10850): undecaprenyldiphospho-muramoylpentapeptide beta-N-acetylglucosaminyltransferase [K02563; EC 2.4.1.227]
  NQK81_09235: D-alanyl-D-alanine carboxypeptidase family protein [K07260; EC 3.4.17.14]
